Archaeal ribosomal proteins in Candidatus Pristimantibacillus lignocellulolyticus

Genome GCA_023639215.1 (Bacilli); 2 of 33 orthologous groups present.

- Rpl7Ae, Ribosomal protein L7Ae (RNA K-turn-binding protein) (COG1358): NAG76_16655 (URN93450.1, 108 aa)
- RPL14A, Ribosomal protein L14E/L6E/L27E (COG2163): NAG76_08270 (URN96211.1, 93 aa)
Not found in this genome: RPP1A (COG2058), RPL13 (COG4352), RPL15A (COG1632), RPL18A (COG1727), RPL19A (COG2147), RPL20A (COG2157), RPL21A (COG2139), RPL24A (COG2075), RPL30E (COG1911), RPL31A (COG2097), Rpl32e (COG1717), RPL34A (COG2174), Rpl35A (COG2451), RPL43A (COG1997), RPL37A (COG2126), RPL39 (COG2167), RPL40A (COG1552), RPL42A (COG1631), RPS3A (COG1890), RPS4A (COG1471), RPS6A (COG2125), RPS8A (COG2007), RPS17A (COG1383), RPS19A (COG2238), RPS24A (COG2004), RPS25 (COG4901), RPS26B (COG4830), RPS27ae (COG1998), RPS27A (COG2051), RPS28A (COG2053), RPS30 (COG4919)
